# Nutrient uptake > metal homeostasis > iron > iron storage > iron transporter (PIC)

Organism: Anthoceros agrestis
Source: MapMan bin assignment (PLAZA 5.0)

Genes assigned to this bin (1):
- AagrBONN_evm.TU.Sc2ySwM_344.1281

Identifier: 25.4.2.4.2
Parent bin: Nutrient uptake > metal homeostasis > iron > iron storage
